Pathway: Thyroid hormone synthesis - Rhinopithecus bieti (black snub-nosed monkey)
KEGG pathway rbb04918
Organism: Rhinopithecus bieti (black snub-nosed monkey) (Eukaryotes > Animals > Mammals > Primates)
Genes are placed on KEGG's reference pathway by orthology. The organism may not use every step.
Class: Organismal Systems > Endocrine system

Thyroid hormones triiodothyronine (T3) and thyroxine (T4) are essential for normal development, growth and metabolic homeostasis in all vertebrates, and synthesized in the thyroid gland. The functional unit of the thyroid gland is the follicle, delimited by a monolayer of thyrocytes. Polarized thyrocytes surround the follicular lumen; with their basal and apical surfaces facing the bloodstream and the lumen, respectively. To synthesize thyroid hormones, thyrocytes take up iodide at their basal side and concentrate it into the lumen. They also secrete in this lumen the specialized protein thyroglobulin (TG) which serves as a store for the hormones. In the follicular lumen oxidation of iodine, iodination of tyrosines (MIT, 3-monoiodotyrosine; DIT, 3,5-diiodotyrosine) and coupling of iodotyrosines takes place on tyrosine residues in TG, resulting in T3 and T4 synthesis. Iodinated TG is resorbed through the apical membrane and degraded to form T3/T4 in lysosomes; the T3/T4 is then secreted through the basal membrane.

## Interactions and regulation (reference wiring, genes placed by orthology)
* Key: -> activation, -| inhibition, => induced expression, =| repressed expression, --- binding, -+- dissociation, ..> indirect effect, -/- lost interaction, ... state change.
* TSHB/CGA -> TSHR
* TSHR -> GNAS/108541626 [GNAS]; GNAQ
* GNAQ -> PLCB2 group (PLCB2, PLCB1, PLCB4, PLCB3)
* PLCB2 group -> Diacylglycerol; D-myo-Inositol 1,4,5-trisphosphate
* D-myo-Inositol 1,4,5-trisphosphate -> ITPR1/ITPR2/ITPR3
* Diacylglycerol -> PRKCA/PRKCB/PRKCG
* PRKCA/PRKCB/PRKCG -> PAX8; CREB1 group (CREB1, ATF2, ATF4, CREB3L3, CREB3L4, CREB3, CREB3L1, CREB3L2, CREB5, ATF6B)
* CREB1 group => TG
* PAX8 => TG
* GNAS/108541626 [GNAS] -> ADCY1 group (ADCY1, ADCY2, ADCY3, ADCY4, ADCY5, ADCY6, ADCY7, ADCY8, ADCY9)
* ADCY1 group -> 3',5'-Cyclic AMP
* 3',5'-Cyclic AMP -> PRKACA group (PRKACA, PRKACB, PRKACG, 108540003 [PKA])
* PRKACA group -> PAX8; CREB1 group
* ASGR1/ASGR2 --- TG
* DUOXA2 -> DUOX1/DUOX2
* 3-Iodo-L-tyrosine --- TG
* 3,5-Diiodo-L-tyrosine --- TG
* Triiodothyronine --- TG
* Thyroxine --- TG
* LRP2 --- TG

## Genes
* GSR (108518457): glutathione reductase, mitochondrial [K00383; EC 1.8.1.7]
* TPO (108520786): thyroid peroxidase isoform X1 [K00431; EC 1.11.1.8]
* GPX1 (108526993): glutathione peroxidase 1 [K00432; EC 1.11.1.9]
* 108530299: glutathione peroxidase 1-like isoform X1 [K00432; EC 1.11.1.9]
* GPX8 (108530977): probable glutathione peroxidase 8 isoform X1 [K00432; EC 1.11.1.9]
* GPX7 (108531237): glutathione peroxidase 7 [K00432; EC 1.11.1.9]
* GPX3 (108532034): glutathione peroxidase 3 [K00432; EC 1.11.1.9]
* GPX5 (108540124): epididymal secretory glutathione peroxidase isoform X1 [K00432; EC 1.11.1.9]
* GPX6 (108540127): glutathione peroxidase 6 [K00432; EC 1.11.1.9]
* GPX2 (108542423): glutathione peroxidase 2 isoform X1 [K00432; EC 1.11.1.9]
* FXYD2 (108536391): sodium/potassium-transporting ATPase subunit gamma isoform X1 [K01538]
* ATP1A4 (108524039): sodium/potassium-transporting ATPase subunit alpha-4 isoform X1 [K01539; EC 7.2.2.13]
* ATP1A2 (108524041): sodium/potassium-transporting ATPase subunit alpha-2 [K01539; EC 7.2.2.13]
* ATP1A1 (108528132): sodium/potassium-transporting ATPase subunit alpha-1 [K01539; EC 7.2.2.13]
* ATP1B2 (108514361): sodium/potassium-transporting ATPase subunit beta-2 [K01540]
* ATP1B3 (108522426): sodium/potassium-transporting ATPase subunit beta-3 isoform X1 [K01540]
* ATP1B1 (108527281): sodium/potassium-transporting ATPase subunit beta-1 [K01540]
* ATP1B4 (108535342): protein ATP1B4 [K01540]
* PRKCA (108517746): protein kinase C alpha type [K02677; EC 2.7.11.13]
* TSHR (108530805): thyrotropin receptor isoform X1 [K04249]
* PRKACA (108514761): cAMP-dependent protein kinase catalytic subunit alpha [K04345; EC 2.7.11.11]
* PRKACB (108527683): cAMP-dependent protein kinase catalytic subunit beta isoform X1 [K04345; EC 2.7.11.11]
* PRKACG (108530264): cAMP-dependent protein kinase catalytic subunit gamma [K04345; EC 2.7.11.11]
* 108540003: cAMP-dependent protein kinase catalytic subunit alpha-like [K04345; EC 2.7.11.11]
* ATF4 (108520463): cyclic AMP-dependent transcription factor ATF-4 [K04374]
* ATF2 (108527163): LOW QUALITY PROTEIN: cyclic AMP-dependent transcription factor ATF-2 [K04450]
* GNAS (108541624): guanine nucleotide-binding protein G(s) subunit alpha isoforms XLas isoform X1 [K04632]
* 108541626: neuroendocrine secretory protein 55 [K04632]
* GNAQ (108542641): guanine nucleotide-binding protein G(q) subunit alpha isoform X1 [K04634]
* ITPR1 (108528737): inositol 1,4,5-trisphosphate receptor type 1 isoform X1 [K04958]
* ITPR2 (108523739): LOW QUALITY PROTEIN: inositol 1,4,5-trisphosphate receptor type 2 [K04959]
* ITPR3 (108516255): inositol 1,4,5-trisphosphate receptor type 3 [K04960]
* TSHB (108528124): thyrotropin subunit beta [K05251]
* PLCB2 (108526885): 1-phosphatidylinositol 4,5-bisphosphate phosphodiesterase beta-2 isoform X1 [K05858; EC 3.1.4.11]
* PLCB1 (108527553): 1-phosphatidylinositol 4,5-bisphosphate phosphodiesterase beta-1 [K05858; EC 3.1.4.11]
* PLCB4 (108527564): 1-phosphatidylinositol 4,5-bisphosphate phosphodiesterase beta-4 isoform X1 [K05858; EC 3.1.4.11]
* PLCB3 (108542252): 1-phosphatidylinositol 4,5-bisphosphate phosphodiesterase beta-3 [K05858; EC 3.1.4.11]
* CREB1 (108540349): cyclic AMP-responsive element-binding protein 1 isoform X1 [K05870]
* LRP2 (108516839): low density lipoprotein-related protein 2 [K06233]
* ADCY1 (108534793): adenylate cyclase type 1 isoform X1 [K08041; EC 4.6.1.1]
* ADCY2 (108536960): adenylate cyclase type 2 isoform X1 [K08042; EC 4.6.1.1]
* ADCY3 (108543021): adenylate cyclase type 3 isoform X1 [K08043; EC 4.6.1.1]
* ADCY4 (108540946): adenylate cyclase type 4 isoform X1 [K08044; EC 4.6.1.1]
* ADCY5 (108517430): LOW QUALITY PROTEIN: adenylate cyclase type 5 [K08045; EC 4.6.1.1]
* ADCY6 (108543933): adenylate cyclase type 6 [K08046; EC 4.6.1.1]
* ADCY7 (108522948): adenylate cyclase type 7 isoform X1 [K08047; EC 4.6.1.1]
* ADCY8 (108514094): adenylate cyclase type 8 [K08048; EC 4.6.1.1]
* ADCY9 (108538326): adenylate cyclase type 9 isoform X1 [K08049; EC 4.6.1.1]
* CANX (108523361): calnexin [K08054]
* CGA (108538506): glycoprotein hormones alpha chain [K08522]
* CREB5 (108535460): cyclic AMP-responsive element-binding protein 5 isoform X1 [K09047]
* CREB3L3 (108512141): cyclic AMP-responsive element-binding protein 3-like protein 3 isoform X1 [K09048]
* CREB3L4 (108518846): cyclic AMP-responsive element-binding protein 3-like protein 4 [K09048]
* CREB3 (108518996): LOW QUALITY PROTEIN: cyclic AMP-responsive element-binding protein 3 [K09048]
* CREB3L1 (108519245): cyclic AMP-responsive element-binding protein 3-like protein 1 [K09048]
* CREB3L2 (108542557): cyclic AMP-responsive element-binding protein 3-like protein 2 [K09048]
* ATF6B (108519898): cyclic AMP-dependent transcription factor ATF-6 beta isoform X1 [K09049]
* PAX8 (108541813): paired box protein Pax-8 isoform X1 [K09293]
* NKX2-1 (108519664): homeobox protein Nkx-2.1 isoform X1 [K09342]
* FOXE1 (108539102): LOW QUALITY PROTEIN: forkhead box protein E1 [K09398]
* HSP90B1 (108544251): LOW QUALITY PROTEIN: endoplasmin [K09487]
* HSPA5 (108531361): 78 kDa glucose-regulated protein [K09490; EC 5.6.1.10]
* PDIA4 (108522301): protein disulfide-isomerase A4 [K09582; EC 5.3.4.1]
* ASGR1 (108514292): asialoglycoprotein receptor 1 [K10063]
* ASGR2 (108514452): asialoglycoprotein receptor 2 [K10064]
* TG (108531606): thyroglobulin [K10809]
* DUOX1 (108530131): dual oxidase 1 isoform X1 [K13411; EC 1.6.3.1, 1.11.1.-]
* DUOX2 (108530134): dual oxidase 2 [K13411; EC 1.6.3.1, 1.11.1.-]
* SLC5A5 (108534228): solute carrier family 5 (sodium/iodide cotransporter), member 5 [K14385]
* SLC26A4 (108540481): pendrin isoform X1 [K14702]
* ALB (108523438): LOW QUALITY PROTEIN: serum albumin [K16141]
* IYD (108539141): LOW QUALITY PROTEIN: iodotyrosine deiodinase 1 [K17231; EC 1.21.1.1]
* DUOXA2 (108530133): dual oxidase maturation factor 2 [K17232]
* PRKCB (108538857): protein kinase C beta type [K19662; EC 2.7.11.13]
* PRKCG (108529452): protein kinase C gamma type [K19663; EC 2.7.11.13]
* TTR (108519205): transthyretin [K20731]
* SERPINA7 (108518512): thyroxine-binding globulin [K20734]
